A KEGG organism pathway
Organism: Methanobrevibacter millerae (Prokaryotes > Archaea > Methanobacteriota > Methanobrevibacter)
Projected from a reference pathway through KEGG orthologs, so not all of it need apply to this organism.

Reactions:
L-Tyrosine => L-Tyrosyl-tRNA(Tyr). ATP + L-Tyrosine + tRNA(Tyr) <=> AMP + Diphosphate + L-Tyrosyl-tRNA(Tyr) (R02918, EC 6.1.1.1). Catalysed by tyrosyl-tRNA synthetase: tyrS (sm9_0504).
L-Alanine => L-Alanyl-tRNA. ATP + L-Alanine + tRNA(Ala) <=> AMP + Diphosphate + L-Alanyl-tRNA (R03038, EC 6.1.1.7). Catalysed by alanyl-tRNA synthetase: alaS (sm9_0352).
L-Arginine => L-Arginyl-tRNA(Arg). ATP + L-Arginine + tRNA(Arg) <=> AMP + Diphosphate + L-Arginyl-tRNA(Arg) (R03646, EC 6.1.1.19). Catalysed by arginyl-tRNA synthetase: argS (sm9_0038).
L-Aspartate => L-Aspartyl-tRNA(Asn). ATP + L-Aspartate + tRNA(Asn) <=> AMP + Diphosphate + L-Aspartyl-tRNA(Asn) (R03647, EC 6.1.1.23). Catalysed by nondiscriminating aspartyl-tRNA synthetase: aspS (sm9_0043).
L-Asparaginyl-tRNA(Asn) => L-Aspartyl-tRNA(Asn). L-Asparaginyl-tRNA(Asn) + L-Glutamate + Orthophosphate + ADP <=> L-Aspartyl-tRNA(Asn) + L-Glutamine + ATP + H2O (R04212, EC 6.3.5.6). Catalysed by aspartyl-tRNA(Asn)/glutamyl-tRNA(Gln) amidotransferase subunit A: gatA (sm9_0012); aspartyl-tRNA(Asn)/glutamyl-tRNA(Gln) amidotransferase subunit B: gatB (sm9_2115).
L-Cysteine => L-Cysteinyl-tRNA(Cys). ATP + L-Cysteine + tRNA(Cys) <=> AMP + Diphosphate + L-Cysteinyl-tRNA(Cys) (R03650, EC 6.1.1.16). Catalysed by cysteinyl-tRNA synthetase: cysS (sm9_0796).
Glutaminyl-tRNA => L-Glutamyl-tRNA(Gln). Glutaminyl-tRNA + L-Glutamate + Orthophosphate + ADP <=> L-Glutamyl-tRNA(Gln) + L-Glutamine + ATP + H2O (R03905, EC 6.3.5.7). Catalysed by aspartyl-tRNA(Asn)/glutamyl-tRNA(Gln) amidotransferase subunit A: gatA; aspartyl-tRNA(Asn)/glutamyl-tRNA(Gln) amidotransferase subunit B: gatB; glutamyl-tRNA(Gln) amidotransferase subunit E: gatE (sm9_0690); glutamyl-tRNA(Gln) amidotransferase subunit D: gatD (sm9_0691).
Glycine => Glycyl-tRNA(Gly). ATP + Glycine + tRNA(Gly) <=> AMP + Diphosphate + Glycyl-tRNA(Gly) (R03654, EC 6.1.1.14). Catalysed by glycyl-tRNA synthetase: glyS (sm9_0608).
L-Histidine => L-Histidyl-tRNA(His). ATP + L-Histidine + tRNA(His) <=> AMP + Diphosphate + L-Histidyl-tRNA(His) (R03655, EC 6.1.1.21). Catalysed by histidyl-tRNA synthetase: hisS (sm9_0116).
L-Isoleucine => L-Isoleucyl-tRNA(Ile). ATP + L-Isoleucine + tRNA(Ile) <=> AMP + Diphosphate + L-Isoleucyl-tRNA(Ile) (R03656, EC 6.1.1.5). Catalysed by isoleucyl-tRNA synthetase: ileS (sm9_2245).
L-Leucine => L-Leucyl-tRNA. ATP + L-Leucine + tRNA(Leu) <=> AMP + Diphosphate + L-Leucyl-tRNA (R03657, EC 6.1.1.4). Catalysed by leucyl-tRNA synthetase: leuS (sm9_0128).
L-Lysine => L-Lysyl-tRNA. ATP + L-Lysine + tRNA(Lys) <=> AMP + Diphosphate + L-Lysyl-tRNA (R03658, EC 6.1.1.6). Catalysed by lysyl-tRNA synthetase, class I: lysS (sm9_2193).
L-Methionine => L-Methionyl-tRNA. ATP + L-Methionine + tRNA(Met) <=> AMP + Diphosphate + L-Methionyl-tRNA (R03659, EC 6.1.1.10). Catalysed by methionyl-tRNA synthetase: metG (sm9_1003).
L-Phenylalanine => L-Phenylalanyl-tRNA(Phe). ATP + L-Phenylalanine + tRNA(Phe) <=> AMP + Diphosphate + L-Phenylalanyl-tRNA(Phe) (R03660, EC 6.1.1.20). Catalysed by phenylalanyl-tRNA synthetase alpha chain: pheS (sm9_1589); phenylalanyl-tRNA synthetase beta chain: pheT (sm9_0785).
L-Proline => L-Prolyl-tRNA(Pro). ATP + L-Proline + tRNA(Pro) <=> AMP + Diphosphate + L-Prolyl-tRNA(Pro) (R03661, EC 6.1.1.15). Catalysed by prolyl-tRNA synthetase: proS (sm9_0771).
L-Serine => L-Seryl-tRNA(Ser). ATP + L-Serine + tRNA(Ser) <=> AMP + Diphosphate + L-Seryl-tRNA(Ser) (R03662, EC 6.1.1.11). Catalysed by seryl-tRNA synthetase: serS (sm9_1365).
L-Threonine => L-Threonyl-tRNA(Thr). ATP + L-Threonine + tRNA(Thr) <=> AMP + Diphosphate + L-Threonyl-tRNA(Thr) (R03663, EC 6.1.1.3). Catalysed by threonyl-tRNA synthetase: thrS (sm9_0073).
L-Tryptophan => L-Tryptophanyl-tRNA(Trp). ATP + L-Tryptophan + tRNA(Trp) <=> AMP + Diphosphate + L-Tryptophanyl-tRNA(Trp) (R03664, EC 6.1.1.2). Catalysed by tryptophanyl-tRNA synthetase: trpS (sm9_0834).
L-Valine => L-Valyl-tRNA(Val). ATP + L-Valine + tRNA(Val) <=> AMP + Diphosphate + L-Valyl-tRNA(Val) (R03665, EC 6.1.1.9). Catalysed by valyl-tRNA synthetase: valS (sm9_0789).
L-Aspartate => L-Aspartyl-tRNA(Asp). tRNA(Asp) + L-Aspartate + ATP <=> L-Aspartyl-tRNA(Asp) + Diphosphate + AMP (R05577, EC 6.1.1.23). Catalysed by nondiscriminating aspartyl-tRNA synthetase: aspS.
L-Glutamate => L-Glutamyl-tRNA(Glu). tRNA(Glu) + L-Glutamate + ATP <=> L-Glutamyl-tRNA(Glu) + Diphosphate + AMP (R05578, EC 6.1.1.17). Catalysed by glutamyl-tRNA synthetase: gltX (sm9_1628).
L-Serine => L-Seryl-tRNA(Sec). ATP + L-Serine + tRNA(Sec) <=> AMP + Diphosphate + L-Seryl-tRNA(Sec) (R08218, EC 6.1.1.11). Catalysed by seryl-tRNA synthetase: serS.
L-Seryl-tRNA(Sec) => L-Selenocysteinyl-tRNA(Sec). L-Seryl-tRNA(Sec) + Selenophosphoric acid <=> L-Selenocysteinyl-tRNA(Sec) + Orthophosphate (R08219, EC 2.9.1.1). Catalysed by L-seryl-tRNA(Ser) seleniumtransferase: sm9_1693.

Other genes on the map:
sm9_2337: tRNA-Ala [K14218]
sm9_2333: tRNA-Gln [K14218]
sm9_2327: tRNA-Arg [K14219]
sm9_2363: tRNA-Arg [K14219]
sm9_2325: tRNA-Arg [K14219]
sm9_2326: tRNA-Arg [K14219]
sm9_2361: tRNA-Asn [K14220]
sm9_2352: tRNA-Asp [K14221]
sm9_2336: tRNA-Cys [K14222]
sm9_2332: tRNA-Gln [K14223]
sm9_2335: tRNA-Gln [K14223]
sm9_2359: tRNA-Glu [K14224]
sm9_2343: tRNA-Gly [K14225]
sm9_2344: tRNA-Gly [K14225]
sm9_2357: tRNA-His [K14226]
sm9_2329: tRNA-Ile [K14227]
sm9_2340: tRNA-Leu [K14228]
sm9_2341: tRNA-Leu [K14228]
sm9_2342: tRNA-Leu [K14228]
sm9_2330: tRNA-Leu [K14228]
sm9_2358: tRNA-Leu [K14228]
sm9_2351: tRNA-Lys [K14229]
sm9_2338: tRNA-Lys [K14229]
sm9_2362: tRNA-Met [K14230]
sm9_2328: tRNA-Met [K14230]
sm9_2360: tRNA-Met [K14230]
sm9_2347: tRNA-Phe [K14231]
sm9_2354: tRNA-Pro [K14232]
sm9_2350: tRNA-Ser [K14233]
sm9_2345: tRNA-Ser [K14233]
sm9_2349: tRNA-Ser [K14233]
sm9_2346: tRNA-Ser [K14233]
sm9_2355: tRNA-Thr [K14234]
sm9_2339: tRNA-Thr [K14234]
sm9_2331: tRNA-Thr [K14234]
sm9_2334: tRNA-Thr [K14234]
sm9_2356: tRNA-Trp [K14235]
sm9_2353: tRNA-Tyr [K14236]
sm9_2324: tRNA-Val [K14237]
sm9_2348: tRNA-Val [K14237]

This pathway is Aminoacyl-tRNA biosynthesis - Methanobrevibacter millerae.
KEGG pathway mmil00970
Class: Genetic Information Processing > Translation
